Organism: Allium sativum
Source: MapMan bin assignment (PLAZA 5.0)

Small component SAE1 (1):
Asa4G03146

Large component SAE2 (1):
Asa4G04133

MapMan bin: Protein homeostasis > ubiquitin-proteasome system > ubiquitin-fold protein conjugation > SUMO conjugation (sumoylation) > SUMO activating E1 heterodimer
Identifier: 19.2.2.2.2
Parent bin: Protein homeostasis > ubiquitin-proteasome system > ubiquitin-fold protein conjugation > SUMO conjugation (sumoylation)
Child terms with annotated genes: Protein homeostasis > ubiquitin-proteasome system > ubiquitin-fold protein conjugation > SUMO conjugation (sumoylation) > SUMO activating E1 heterodimer > small component SAE1 (1); Protein homeostasis > ubiquitin-proteasome system > ubiquitin-fold protein conjugation > SUMO conjugation (sumoylation) > SUMO activating E1 heterodimer > large component SAE2 (1)
